# Oxidative phosphorylation - Pseudomonas eucalypticola
KEGG pathway pez00190
Organism: Pseudomonas eucalypticola (Prokaryotes > Bacteria > other Gammaproteobacteria > Pseudomonas)
Genes are placed on KEGG's reference pathway by orthology. The organism may not use every step.
Class: Metabolism > Energy metabolism

Reactions:
- Succinate + Quinone => Fumarate + Hydroquinone. Quinone + Succinate <=> Hydroquinone + Fumarate (R02164, EC 1.3.5.1). Catalysed by succinate dehydrogenase flavoprotein subunit: HWQ56_08685; succinate dehydrogenase iron-sulfur subunit: HWQ56_08690; succinate dehydrogenase cytochrome b subunit: sdhC (HWQ56_08675); succinate dehydrogenase membrane anchor subunit: sdhD (HWQ56_08680).
- Ubiquinone + NADH + H+ => Ubiquinol + NAD+. Ubiquinone + NADH + H+ + 4 H+ <=> Ubiquinol + NAD+ + 4 H+ (R11945, EC 7.1.1.2). Catalysed by NADH-quinone oxidoreductase subunit A: HWQ56_09560; NADH-quinone oxidoreductase subunit B: HWQ56_09555; NADH-quinone oxidoreductase subunit E: nuoE (HWQ56_09545); NADH-quinone oxidoreductase subunit F: nuoF (HWQ56_09540); NADH-quinone oxidoreductase subunit G: nuoG (HWQ56_09535); NADH-quinone oxidoreductase subunit H: nuoH (HWQ56_09530); NADH-quinone oxidoreductase subunit I: nuoI (HWQ56_09525); NADH-quinone oxidoreductase subunit J: nuoJ (HWQ56_09520); NADH-quinone oxidoreductase subunit K: nuoK (HWQ56_09515); NADH-quinone oxidoreductase subunit L: nuoL (HWQ56_09510); NADH-quinone oxidoreductase subunit M: nuoM (HWQ56_09505); NADH-quinone oxidoreductase subunit N: nuoN (HWQ56_09500); NADH-quinone oxidoreductase subunit C/D: nuoC (HWQ56_09550).

Other genes on the map:
- HWQ56_24665: NAD(P)/FAD-dependent oxidoreductase [K03885; EC 1.6.5.9]
- petA (HWQ56_24090): ubiquinol-cytochrome c reductase iron-sulfur subunit [K00411; EC 7.1.1.8]
- HWQ56_24085: cytochrome bc complex cytochrome b subunit [K00412]
- HWQ56_24080: cytochrome c1 [K00413]
- HWQ56_00350: protoheme IX farnesyltransferase [K02257; EC 2.5.1.141]
- HWQ56_05495: protoheme IX farnesyltransferase [K02257; EC 2.5.1.141]
- cyoD (HWQ56_05490): cytochrome o ubiquinol oxidase subunit IV [K02300]
- ctaD (HWQ56_00315): cytochrome c oxidase subunit I [K02274; EC 7.1.1.9]
- coxB (HWQ56_00310): cytochrome c oxidase subunit II [K02275; EC 7.1.1.9]
- HWQ56_00320: cytochrome c oxidase assembly protein [K02258]
- HWQ56_00345: COX15/CtaA family protein [K02259; EC 1.17.99.9]
- ccoN (HWQ56_08075): cytochrome-c oxidase, cbb3-type subunit I [K00404; EC 7.1.1.9]
- ccoO (HWQ56_08070): cytochrome-c oxidase, cbb3-type subunit II [K00405]
- HWQ56_08065: cbb3-type cytochrome c oxidase subunit 3 [K00407]
- ccoP (HWQ56_08060): cytochrome-c oxidase, cbb3-type subunit III [K00406]
- cyoC (HWQ56_05485): cytochrome o ubiquinol oxidase subunit III [K02299]
- cyoB (HWQ56_05480): cytochrome o ubiquinol oxidase subunit I [K02298; EC 7.1.1.3]
- cyoA (HWQ56_05475): ubiquinol oxidase subunit II [K02297; EC 7.1.1.3]
- HWQ56_25040: cytochrome ubiquinol oxidase subunit I [K00425; EC 7.1.1.7]
- cydB (HWQ56_25035): cytochrome d ubiquinol oxidase subunit II [K00426; EC 7.1.1.7]
- atpA (HWQ56_28660): F0F1 ATP synthase subunit alpha [K02111; EC 7.1.2.2, 7.2.2.1]
- atpD (HWQ56_28650): F0F1 ATP synthase subunit beta [K02112; EC 7.1.2.2, 7.2.2.1]
- atpG (HWQ56_28655): F0F1 ATP synthase subunit gamma [K02115]
- HWQ56_28665: F0F1 ATP synthase subunit delta [K02113]
- HWQ56_28645: F0F1 ATP synthase subunit epsilon [K02114]
- atpB (HWQ56_28680): F0F1 ATP synthase subunit A [K02108]
- HWQ56_28670: F0F1 ATP synthase subunit B [K02109]
- atpE (HWQ56_28675): F0F1 ATP synthase subunit C [K02110]
- ppa (HWQ56_25520): inorganic diphosphatase [K01507; EC 3.6.1.1]
- ppk1 (HWQ56_01410): polyphosphate kinase 1 [K00937; EC 2.7.4.1]

Modules complete in this genome:
- Cytochrome c oxidase, cbb3-type (M00156)
- NADH:quinone oxidoreductase, prokaryotes (M00144)
- Succinate dehydrogenase, prokaryotes (M00149)
- Cytochrome bc1 complex respiratory unit (M00151)
- Cytochrome o ubiquinol oxidase (M00417)
- F-type ATPase, prokaryotes and chloroplasts (M00157)
